One carbon pool by folate - Haliotis rufescens (red abalone)
KEGG pathway hrf00670
Organism: Haliotis rufescens (red abalone) (Eukaryotes > Animals > other Protostomes > Mollusks)
Projected from a reference pathway through KEGG orthologs, so not all of it need apply to this organism.
Class: Metabolism > Metabolism of cofactors and vitamins

C1-unit interconversion, eukaryotes (module M00141, complete in this genome)
1. Tetrahydrofolate <=> 5,10-Methylenetetrahydrofolate. 5,10-Methylenetetrahydrofolate + Glycine + H2O <=> Tetrahydrofolate + L-Serine (R00945, EC 2.1.2.1). Catalysed by glycine hydroxymethyltransferase: 124119058, 124150405.
2. 5,10-Methylenetetrahydrofolate <=> 5,10-Methenyltetrahydrofolate. 5,10-Methylenetetrahydrofolate + NADP+ <=> 5,10-Methenyltetrahydrofolate + NADPH (R01220, EC 1.5.1.5). Catalysed by methylenetetrahydrofolate dehydrogenase (NADP+) / methenyltetrahydrofolate cyclohydrolase / formyltetrahydrofolate synthetase: 124116142. Alternatively: 5,10-Methylenetetrahydrofolate + NAD+ <=> 5,10-Methenyltetrahydrofolate + NADH (R01218, EC 1.5.1.15). Catalysed by methylenetetrahydrofolate dehydrogenase(NAD+) / 5,10-methenyltetrahydrofolate cyclohydrolase: 124142260.
3. 5,10-Methenyltetrahydrofolate <=> 10-Formyltetrahydrofolate. 5,10-Methenyltetrahydrofolate + H2O <=> 10-Formyltetrahydrofolate + H+ (R01655, EC 3.5.4.9). Catalysed by methylenetetrahydrofolate dehydrogenase (NADP+) / methenyltetrahydrofolate cyclohydrolase / formyltetrahydrofolate synthetase: 124116142; methylenetetrahydrofolate dehydrogenase(NAD+) / 5,10-methenyltetrahydrofolate cyclohydrolase: 124142260.
4. 10-Formyltetrahydrofolate <=> Tetrahydrofolate. Tetrahydrofolate + Formate + ATP <=> ADP + Orthophosphate + 10-Formyltetrahydrofolate (R00943, EC 6.3.4.3). Catalysed by methylenetetrahydrofolate dehydrogenase (NADP+) / methenyltetrahydrofolate cyclohydrolase / formyltetrahydrofolate synthetase: 124116142.

Methionine degradation (module M00035, complete in this genome)
1. L-Methionine => S-Adenosyl-L-methionine. Orthophosphate + Diphosphate + S-Adenosyl-L-methionine <=> ATP + L-Methionine + H2O (R00177, EC 2.5.1.6). Catalysed by S-adenosylmethionine synthetase: 124134450, 124152036, 124152038.
2. S-Adenosyl-L-methionine => S-Adenosyl-L-homocysteine. S-Adenosyl-L-methionine + DNA cytosine <=> S-Adenosyl-L-homocysteine + 5-Methylcytosine in DNA (R04858, EC 2.1.1.37). Catalysed by DNA (cytosine-5)-methyltransferase 1: 124145513.
3. S-Adenosyl-L-homocysteine => L-Homocysteine. S-Adenosyl-L-homocysteine + H2O <=> Adenosine + L-Homocysteine (R00192, EC 3.13.2.1). Catalysed by adenosylhomocysteinase: 124117092, 124143249.
4. L-Serine + L-Homocysteine => L-Cystathionine. L-Serine + L-Homocysteine <=> L-Cystathionine + H2O (R01290, EC 4.2.1.22). Catalysed by cystathionine beta-synthase: 124115507, 124115516.

Betaine biosynthesis, choline => betaine (module M00555, complete in this genome)
1. Choline => Betaine aldehyde. Choline + Acceptor <=> Betaine aldehyde + Reduced acceptor (R01025, EC 1.1.99.1). Catalysed by choline dehydrogenase: 124113340.
2. Betaine aldehyde => Betaine. Betaine aldehyde + NAD+ + H2O <=> Betaine + NADH + 2 H+ (R02565, EC 1.2.1.8). Catalysed by aldehyde dehydrogenase family 7 member A1: 124113398. Alternatively: Betaine aldehyde + NADP+ + H2O <=> Betaine + NADPH + 2 H+ (R02566, EC 1.2.1.8). Catalysed by aldehyde dehydrogenase family 7 member A1: 124113398.

Further reactions
* Betaine => N,N-Dimethylglycine. Betaine + L-Homocysteine <=> N,N-Dimethylglycine + L-Methionine (R02821, EC 2.1.1.5). Catalysed by betaine-homocysteine S-methyltransferase: 124129484, 124137148, 124138282, 124138283, 124138284, 124140307, 124140311, 124140312, 124146516, 124146517, 124146524.
* L-Cystathionine => L-Cysteine. L-Cystathionine + H2O <=> L-Cysteine + Ammonia + 2-Oxobutanoate (R01001, EC 4.4.1.1). Catalysed by cystathionine gamma-lyase: 124140893, 124147947.
* 5-Methyltetrahydrofolate <=> Tetrahydrofolate. 5-Methyltetrahydrofolate + L-Homocysteine <=> Tetrahydrofolate + L-Methionine (R00946, EC 2.1.1.13). Catalysed by 5-methyltetrahydrofolate--homocysteine methyltransferase: 124131824.
* Tetrahydrofolate <=> 5,10-Methylenetetrahydrofolate. [Protein]-S8-aminomethyldihydrolipoyllysine + Tetrahydrofolate <=> Dihydrolipoylprotein + 5,10-Methylenetetrahydrofolate + Ammonia (R04125, EC 2.1.2.10). Catalysed by glycine cleavage system T protein (aminomethyltransferase): 124120665.
* 5,10-Methylenetetrahydrofolate => 5-Methyltetrahydrofolate. 5-Methyltetrahydrofolate + NADP+ <=> 5,10-Methylenetetrahydrofolate + NADPH + H+ (R01224, EC 1.5.1.53). Catalysed by methylenetetrahydrofolate reductase (NADPH): 124132255.
* 5,10-Methylenetetrahydrofolate <=> Dihydrofolate. dUMP + 5,10-Methylenetetrahydrofolate <=> Dihydrofolate + dTMP (R02101, EC 2.1.1.45). Catalysed by thymidylate synthase: 124124882.
* Dihydrofolate <=> Tetrahydrofolate. Tetrahydrofolate + NAD+ <=> Dihydrofolate + NADH + H+ (R00936, EC 1.5.1.3). Catalysed by dihydrofolate reductase: 124112824, 124115443.
* Dihydrofolate <=> Tetrahydrofolate. Tetrahydrofolate + NADP+ <=> Dihydrofolate + NADPH + H+ (R00939, EC 1.5.1.3). Catalysed by dihydrofolate reductase: 124112824, 124115443.
* 5,10-Methenyltetrahydrofolate => Folinic acid. Folinic acid <=> 5,10-Methenyltetrahydrofolate + H2O (R02300, EC 2.1.2.10). Catalysed by glycine cleavage system T protein (aminomethyltransferase): 124120665.
* Folinic acid => 5,10-Methenyltetrahydrofolate. ATP + Folinic acid + H+ <=> ADP + Orthophosphate + 5,10-Methenyltetrahydrofolate (R02301, EC 6.3.3.2). Catalysed by 5-formyltetrahydrofolate cyclo-ligase: 124118470.
* 5,10-Methenyltetrahydrofolate <=> 5-Formiminotetrahydrofolate. 5-Formiminotetrahydrofolate + H+ <=> 5,10-Methenyltetrahydrofolate + Ammonia (R02302, EC 4.3.1.4). Catalysed by glutamate formiminotransferase / formiminotetrahydrofolate cyclodeaminase: 124144311.
* 5-Formiminotetrahydrofolate <=> Tetrahydrofolate. 5-Formiminotetrahydrofolate + L-Glutamate <=> Tetrahydrofolate + N-Formimino-L-glutamate (R02287, EC 2.1.2.5). Catalysed by glutamate formiminotransferase / formiminotetrahydrofolate cyclodeaminase: 124144311.
* 5,10-Methenyltetrahydrofolate => Tetrahydrofolate. 5'-Phosphoribosylglycinamide + 5,10-Methenyltetrahydrofolate + H2O <=> 5'-Phosphoribosyl-N-formylglycinamide + Tetrahydrofolate (R04326, EC 2.1.2.2). Catalysed by phosphoribosylamine--glycine ligase / phosphoribosylglycinamide formyltransferase / phosphoribosylformylglycinamidine cyclo-ligase: 124126505.
* Folinic acid => Tetrahydrofolate. Folinic acid + L-Glutamate <=> Tetrahydrofolate + N-Formyl-L-glutamate (R03189, EC 2.1.2.5). Catalysed by glutamate formiminotransferase / formiminotetrahydrofolate cyclodeaminase: 124144311.
* 10-Formyltetrahydrofolate => Tetrahydrofolate. 10-Formyltetrahydrofolate + NADP+ + H2O <=> Tetrahydrofolate + CO2 + NADPH + H+ (R00941, EC 1.5.1.6). Catalysed by formyltetrahydrofolate dehydrogenase: 124134281.
* 10-Formyltetrahydrofolate <=> Tetrahydrofolate. 10-Formyltetrahydrofolate + 5'-Phosphoribosylglycinamide <=> Tetrahydrofolate + 5'-Phosphoribosyl-N-formylglycinamide (R04325, EC 2.1.2.2). Catalysed by phosphoribosylamine--glycine ligase / phosphoribosylglycinamide formyltransferase / phosphoribosylformylglycinamidine cyclo-ligase: 124126505.
* 10-Formyltetrahydrofolate <=> Tetrahydrofolate. 10-Formyltetrahydrofolate + 1-(5'-Phosphoribosyl)-5-amino-4-imidazolecarboxamide <=> Tetrahydrofolate + 1-(5'-Phosphoribosyl)-5-formamido-4-imidazolecarboxamide (R04560, EC 2.1.2.3). Catalysed by phosphoribosylaminoimidazolecarboxamide formyltransferase / IMP cyclohydrolase: 124116777.
* L-Homocysteine => L-Methionine. S-Methyl-L-methionine + L-Homocysteine <=> 2 L-Methionine (R11063, EC 2.1.1.10). Catalysed by homocysteine S-methyltransferase: 124110872.
* Folate => Tetrahydrofolate. Tetrahydrofolate + 2 NAD+ <=> Folate + 2 NADH + 2 H+ (R00937, EC 1.5.1.3). Catalysed by dihydrofolate reductase: 124112824, 124115443.
* Folate => Tetrahydrofolate. Tetrahydrofolate + 2 NADP+ <=> Folate + 2 NADPH + 2 H+ (R00940, EC 1.5.1.3). Catalysed by dihydrofolate reductase: 124112824, 124115443.
* Folate <=> Dihydrofolate. Dihydrofolate + NAD+ <=> Folate + NADH + H+ (R02235, EC 1.5.1.3). Catalysed by dihydrofolate reductase: 124112824, 124115443.
* Folate <=> Dihydrofolate. Dihydrofolate + NADP+ <=> Folate + NADPH + H+ (R02236, EC 1.5.1.3). Catalysed by dihydrofolate reductase: 124112824, 124115443.

Other genes on the map
* 124119880: glycine dehydrogenase (decarboxylating), mitochondrial-like isoform X1 [K00281; EC 1.4.4.2]
* 124135489: dihydrolipoyl dehydrogenase, mitochondrial-like [K00382; EC 1.8.1.4]
* 124132448: glycine cleavage system H protein [K02437]

Modules complete in this genome
* Methionine degradation (M00035)
* C1-unit interconversion, eukaryotes (M00141)
* Cysteine biosynthesis, homocysteine + serine => cysteine (M00338)
* Betaine biosynthesis, choline => betaine (M00555)
* Glycine cleavage system (M00621)
